Pentose phosphate pathway - Levilactobacillus brevis ATCC 367
KEGG pathway lbr00030
Organism: Levilactobacillus brevis ATCC 367 (Prokaryotes > Bacteria > Bacilli > Levilactobacillus)
The steps and any description are KEGG's general ones. This genome's genes are matched to them by orthology.
Class: Metabolism > Carbohydrate metabolism

Pentose phosphate pathway (Pentose phosphate cycle) (module M00004, complete in this genome)
1) beta-D-Glucose 6-phosphate => D-Glucono-1,5-lactone 6-phosphate. beta-D-Glucose 6-phosphate + NADP+ <=> D-Glucono-1,5-lactone 6-phosphate + NADPH + H+ (R02736, EC 1.1.1.363, 1.1.1.49). Catalysed by glucose-6-phosphate 1-dehydrogenase: LVIS_0097. Alternatively: beta-D-Glucose 6-phosphate + NAD+ <=> D-Glucono-1,5-lactone 6-phosphate + NADH + H+ (R10907, EC 1.1.1.363). Catalysed by glucose-6-phosphate 1-dehydrogenase: LVIS_0097.
2) D-Glucono-1,5-lactone 6-phosphate => 6-Phospho-D-gluconate. D-Glucono-1,5-lactone 6-phosphate + H2O <=> 6-Phospho-D-gluconate (R02035, EC 3.1.1.31). Catalysed by 6-phosphogluconolactonase: LVIS_1877.
3) 6-Phospho-D-gluconate => D-Ribulose 5-phosphate. 6-Phospho-D-gluconate + NADP+ <=> D-Ribulose 5-phosphate + CO2 + NADPH + H+ (R01528, EC 1.1.1.44). Catalysed by 6-phosphogluconate dehydrogenase: LVIS_0094, LVIS_0144. Alternatively: 6-Phospho-D-gluconate + NAD+ <=> D-Ribulose 5-phosphate + CO2 + NADH + H+ (R10221, EC 1.1.1.343). Catalysed by 6-phosphogluconate dehydrogenase: LVIS_0094, LVIS_0144.
4) D-Ribulose 5-phosphate <=> D-Xylulose 5-phosphate (R01529, EC 5.1.3.1). Catalysed by ribulose-phosphate 3-epimerase: LVIS_0960.
5) From the product of step 3: D-Ribulose 5-phosphate <=> D-Ribose 5-phosphate. D-Ribose 5-phosphate <=> D-Ribulose 5-phosphate (R01056, EC 5.3.1.6). Catalysed by ribose 5-phosphate isomerase A: LVIS_0574.
6) D-Ribose 5-phosphate + D-Xylulose 5-phosphate <=> Sedoheptulose 7-phosphate + D-Glyceraldehyde 3-phosphate. Sedoheptulose 7-phosphate + D-Glyceraldehyde 3-phosphate <=> D-Ribose 5-phosphate + D-Xylulose 5-phosphate (R01641, EC 2.2.1.1). Catalysed by transketolase: LVIS_1420.
7) Sedoheptulose 7-phosphate + D-Glyceraldehyde 3-phosphate <=> D-Erythrose 4-phosphate + D-Fructose 6-phosphate (R08575, EC 2.2.1.2). Catalysed by transaldolase: LVIS_0764.
8) D-Erythrose 4-phosphate + D-Xylulose 5-phosphate <=> D-Fructose 6-phosphate + D-Glyceraldehyde 3-phosphate. D-Fructose 6-phosphate + D-Glyceraldehyde 3-phosphate <=> D-Erythrose 4-phosphate + D-Xylulose 5-phosphate (R01067, EC 2.2.1.1). Catalysed by transketolase: LVIS_1420.
9) D-Fructose 6-phosphate <=> alpha-D-Glucose 6-phosphate. alpha-D-Glucose 6-phosphate <=> D-Fructose 6-phosphate (R13199, EC 5.3.1.9). Catalysed by glucose-6-phosphate isomerase: LVIS_1312.
10) alpha-D-Glucose 6-phosphate <=> beta-D-Glucose 6-phosphate (R02739, EC 5.3.1.9). Catalysed by glucose-6-phosphate isomerase: LVIS_1312.

Pentose phosphate pathway, archaea, fructose-6P => ribose-5P (module M00580, complete in this genome)
1) D-Fructose 6-phosphate <=> D-arabino-Hex-3-ulose 6-phosphate. D-arabino-Hex-3-ulose 6-phosphate <=> D-Fructose 6-phosphate (R05339, EC 5.3.1.27). Catalysed by 6-phospho-3-hexuloisomerase: LVIS_0443.
2) D-arabino-Hex-3-ulose 6-phosphate <=> D-Ribulose 5-phosphate. D-Ribulose 5-phosphate + Formaldehyde <=> D-arabino-Hex-3-ulose 6-phosphate (R05338, EC 4.1.2.43). Catalysed by 3-hexulose-6-phosphate synthase: LVIS_0442.
3) D-Ribulose 5-phosphate <=> D-Ribose 5-phosphate. Reaction R01056 (LVIS_0574), as in step 5 of module M00004.

Further reactions
  2-Dehydro-3-deoxy-6-phospho-D-gluconate <=> D-Glyceraldehyde 3-phosphate + Pyruvate (R05605, EC 4.1.2.14). Catalysed by 2-dehydro-3-deoxyphosphogluconate aldolase / (4S)-4-hydroxy-2-oxoglutarate aldolase: LVIS_0324.
  D-Ribose 5-phosphate <=> 5-Phospho-alpha-D-ribose 1-diphosphate. ATP + D-Ribose 5-phosphate <=> AMP + 5-Phospho-alpha-D-ribose 1-diphosphate (R01049, EC 2.7.6.1). Catalysed by ribose-phosphate pyrophosphokinase: LVIS_0476, LVIS_1430.
  2-Dehydro-3-deoxy-D-gluconate => 2-Dehydro-3-deoxy-6-phospho-D-gluconate. ATP + 2-Dehydro-3-deoxy-D-gluconate <=> ADP + 2-Dehydro-3-deoxy-6-phospho-D-gluconate (R01541, EC 2.7.1.45). Catalysed by 2-dehydro-3-deoxygluconokinase: LVIS_0128, LVIS_0325, LVIS_0441.
  D-Xylulose 5-phosphate => D-Glyceraldehyde 3-phosphate. D-Xylulose 5-phosphate + Orthophosphate <=> Acetyl phosphate + D-Glyceraldehyde 3-phosphate + H2O (R01621, EC 4.1.2.9). Catalysed by xylulose-5-phosphate/fructose-6-phosphate phosphoketolase: LVIS_0480.
  alpha-D-Glucose 6-phosphate <=> beta-D-Fructose 6-phosphate (R02740, EC 5.3.1.9). Catalysed by glucose-6-phosphate isomerase: LVIS_1312.
  D-Gluconic acid => 6-Phospho-D-gluconate. ATP + D-Gluconic acid <=> ADP + 6-Phospho-D-gluconate (R01737, EC 2.7.1.12). Catalysed by gluconokinase: LVIS_0143, LVIS_1585.
  D-Ribose <=> D-Ribose 5-phosphate. ATP + D-Ribose <=> ADP + D-Ribose 5-phosphate (R01051, EC 2.7.1.15). Catalysed by ribokinase: LVIS_1421.
  alpha-D-Ribose 1-phosphate <=> D-Ribose 5-phosphate (R01057, EC 5.4.2.2, 5.4.2.7). Catalysed by phosphoglucomutase: LVIS_1907; phosphopentomutase: LVIS_1594, LVIS_2072.
  2-Deoxy-D-ribose 1-phosphate <=> 2-Deoxy-D-ribose 5-phosphate (R02749, EC 5.4.2.7). Catalysed by phosphopentomutase: LVIS_1594, LVIS_2072.
  2-Deoxy-D-ribose 5-phosphate <=> D-Glyceraldehyde 3-phosphate. 2-Deoxy-D-ribose 5-phosphate <=> D-Glyceraldehyde 3-phosphate + Acetaldehyde (R01066, EC 4.1.2.4). Catalysed by deoxyribose-phosphate aldolase: LVIS_1595.
  Deoxyribose <=> 2-Deoxy-D-ribose 5-phosphate. 2-Deoxy-D-ribose 5-phosphate + ADP <=> Deoxyribose + ATP (R02750, EC 2.7.1.15). Catalysed by ribokinase: LVIS_1421.

Modules complete in this genome
  Glucuronate degradation, glucuronate => pyruvate + glyceraldehyde-3P (M00061)
  Pentose phosphate pathway (Pentose phosphate cycle) (M00004)
  PRPP biosynthesis, ribose-5P => PRPP (M00005)
  Pentose phosphate pathway, oxidative phase, glucose-6P => ribulose-5P (M00006)
  Pentose phosphate pathway, non-oxidative phase, fructose-6P => ribose-5P (M00007)
  Pentose phosphate pathway, archaea, fructose-6P => ribose-5P (M00580)
